MapMan bin: Protein biosynthesis > ribosome biogenesis > small ribosomal subunit (SSU) > SSU proteome > component uS13
Species: Glycine max
Database: MapMan bin assignment (MapMan store resource 533)
Identifier: 17.1.3.1.18
Parent bin: Protein biosynthesis > ribosome biogenesis > small ribosomal subunit (SSU) > SSU proteome

Genes assigned to this bin (4):
LOC100306474, LOC100306646, LOC100500087, LOC100791227
